TCA cycle in Paenibacillus harenae DSM 16969
Subsystem of EMBL GEMs Paenibacillus harenae DSM 16969, a genome-scale metabolic model of Paenibacillus harenae DSM 16969. It holds 3 reactions and 3 genes.
The model file names no subsystems; reactions are grouped by the subsystem or pathway that their identifiers have in BiGG, VMH, KEGG or MetaCyc, so a group may be only a fragment of its pathway.

reaction | equation | compartment | EC | gene rule | PMID
FRD5 | Fumarate + Menaquinol 6 -> Succinate + Menaquinone 6 | cytosol | 1.3.99.1 | - | -
2-oxoglutarate synthase (rev) | 2-Oxoglutarate + CoA + H+ + Oxidized ferredoxin -> CO2 + Succinyl-CoA + Reduced ferredoxin | cytosol | 1.2.7.3 | WP_028610959.1 and WP_028610960.1 | -
Pyruvate dehydrogenase (dihydrolipoamide dehydrogenase) reversible | NAD+ + Dihydrolipoamide -> H+ + NADH + Lipoamide | cytosol | 1.8.1.4 | WP_028610687.1 | -